RNA processing > RNA surveillance > exosome complex > associated co-factor activities > RNA degradation surveillance factor (SOP1)
Durio zibethinus, MapMan bin assignment (PLAZA 5.0)

Identifier: 16.4.1.2.4
Parent bin: RNA processing > RNA surveillance > exosome complex > associated co-factor activities

Genes assigned to this bin (3):
- Duzib041G0809
- Duzib093G2205
- Duzib116G0766
